Organism: Helianthus annuus
Source: MapMan bin assignment (PLAZA 5.0)

Genes assigned to this bin (3):
- HanXRQChr14g0459851
- HanXRQChr14g0459841
- HanXRQChr06g0172261

MapMan bin: Protein homeostasis > ubiquitin-proteasome system > N-degron pathways > Arg/N-degron pathway > N-terminal modification > arginyl-tRNA-protein transferase (ATE)
Identifier: 19.2.1.2.1.2
Parent bin: Protein homeostasis > ubiquitin-proteasome system > N-degron pathways > Arg/N-degron pathway > N-terminal modification
